Pyruvate metabolism - Pseudomonas fulva
KEGG pathway pfv00620
Organism: Pseudomonas fulva (Prokaryotes > Bacteria > other Gammaproteobacteria > Pseudomonas)
Genes are placed on KEGG's reference pathway by orthology. The organism may not use every step.
Class: Metabolism > Carbohydrate metabolism

## Pyruvate oxidation, pyruvate => acetyl-CoA (module M00307, complete in this genome)
(1) Pyruvate + Thiamin diphosphate => 2-(alpha-Hydroxyethyl)thiamine diphosphate. Pyruvate + Thiamin diphosphate <=> 2-(alpha-Hydroxyethyl)thiamine diphosphate + CO2 (R00014, EC 1.2.4.1). Catalysed by pyruvate dehydrogenase E1 component: Psefu_4193.
(2) 2-(alpha-Hydroxyethyl)thiamine diphosphate + Enzyme N6-(lipoyl)lysine <=> [Dihydrolipoyllysine-residue acetyltransferase] S-acetyldihydrolipoyllysine + Thiamin diphosphate (R03270, EC 1.2.4.1). Catalysed by pyruvate dehydrogenase E1 component: Psefu_4193.
(3) [Dihydrolipoyllysine-residue acetyltransferase] S-acetyldihydrolipoyllysine <=> Acetyl-CoA + Enzyme N6-(dihydrolipoyl)lysine. Acetyl-CoA + Enzyme N6-(dihydrolipoyl)lysine <=> CoA + [Dihydrolipoyllysine-residue acetyltransferase] S-acetyldihydrolipoyllysine (R02569, EC 2.3.1.12). Catalysed by pyruvate dehydrogenase E2 component (dihydrolipoyllysine-residue acetyltransferase): Psefu_4194.
* Alternative to steps 1-3: Pyruvate => Acetyl-CoA. Pyruvate + CoA + NAD+ <=> Acetyl-CoA + CO2 + NADH + H+ (R00209, EC 1.2.1.104). Catalysed by pyruvate dehydrogenase E1 component: Psefu_4193; dihydrolipoyl dehydrogenase: Psefu_2491; pyruvate dehydrogenase E2 component (dihydrolipoyllysine-residue acetyltransferase): Psefu_4194.
(4) Enzyme N6-(dihydrolipoyl)lysine <=> Enzyme N6-(lipoyl)lysine. Enzyme N6-(dihydrolipoyl)lysine + NAD+ <=> Enzyme N6-(lipoyl)lysine + NADH + H+ (R07618, EC 1.8.1.4). Catalysed by dihydrolipoyl dehydrogenase: Psefu_2491.

## Phosphate acetyltransferase-acetate kinase pathway, acetyl-CoA => acetate (module M00579, complete in this genome)
(1) Acetyl-CoA <=> Acetyl phosphate. Acetyl-CoA + Orthophosphate <=> CoA + Acetyl phosphate (R00230, EC 2.3.1.8). Catalysed by phosphate acetyltransferase: Psefu_3377.
(2) Acetyl phosphate <=> Acetate. ATP + Acetate <=> ADP + Acetyl phosphate (R00315, EC 2.7.2.1). Catalysed by acetate kinase: Psefu_3376.

## C4-dicarboxylic acid cycle, NADP - malic enzyme type (module M00172, partly present)
(1) Phosphoenolpyruvate => Oxaloacetate. Orthophosphate + Oxaloacetate <=> H2O + Phosphoenolpyruvate + CO2 (R00345, EC 4.1.1.31). Catalysed by phosphoenolpyruvate carboxylase: Psefu_1165.
(2) Oxaloacetate <=> (S)-Malate. Reaction R00343. No gene is listed for this step.
(3) (S)-Malate <=> Pyruvate + CO2. (S)-Malate + NADP+ <=> Pyruvate + CO2 + NADPH + H+ (R00216, EC 1.1.1.40). Catalysed by malate dehydrogenase (oxaloacetate-decarboxylating)(NADP+): Psefu_0420.
(4) Pyruvate <=> Phosphoenolpyruvate. Reaction R00206. No gene is listed for this step.

## Further reactions
* Pyruvate <=> Phosphoenolpyruvate. ATP + Pyruvate + H2O <=> AMP + Phosphoenolpyruvate + Orthophosphate (R00199, EC 2.7.9.2). Catalysed by pyruvate, water dikinase: Psefu_2535.
* Phosphoenolpyruvate => Pyruvate. ATP + Pyruvate <=> ADP + Phosphoenolpyruvate (R00200, EC 2.7.1.40). Catalysed by pyruvate kinase: Psefu_1318.
* Acetyl phosphate => Acetate. Acetyl phosphate + H2O <=> Acetate + Orthophosphate (R00317, EC 3.6.1.7). Catalysed by acylphosphatase: Psefu_1516.
* Acetate <=> Acetyl-CoA. ATP + Acetate + CoA <=> ADP + Acetyl-CoA + Orthophosphate (R00229, EC 6.2.1.13). Catalysed by acetate---CoA ligase (ADP-forming): Psefu_1295.
* Acetate <=> Acetyl adenylate. ATP + Acetate <=> Diphosphate + Acetyl adenylate (R00316, EC 6.2.1.1). Catalysed by acetyl-CoA synthetase: Psefu_0952, Psefu_2642.
* Acetyl adenylate <=> Acetyl-CoA. Acetyl adenylate + CoA <=> AMP + Acetyl-CoA (R00236, EC 6.2.1.1). Catalysed by acetyl-CoA synthetase: Psefu_0952, Psefu_2642.
* Acetyl-CoA => Acetoacetyl-CoA. 2 Acetyl-CoA <=> CoA + Acetoacetyl-CoA (R00238, EC 2.3.1.9). Catalysed by acetyl-CoA C-acetyltransferase: Psefu_0532, Psefu_3385, Psefu_1720, Psefu_4042.
* Acetyl-CoA => (S)-Malate. (S)-Malate + CoA <=> Acetyl-CoA + H2O + Glyoxylate (R00472, EC 2.3.3.9). Catalysed by malate synthase: Psefu_3855.
* Pyruvate => Oxaloacetate. ATP + Pyruvate + HCO3- <=> ADP + Orthophosphate + Oxaloacetate (R00344, EC 6.4.1.1). Catalysed by pyruvate carboxylase subunit A: Psefu_4413; pyruvate carboxylase subunit B: Psefu_4412.
* Oxaloacetate => Pyruvate. Oxaloacetate <=> Pyruvate + CO2 (R00217, EC 4.1.1.112). Catalysed by oxaloacetate decarboxylase: Psefu_4085.
* Pyruvate => Acetate. Pyruvate + Ubiquinone + H2O <=> Acetate + Ubiquinol + CO2 (R03145, EC 1.2.5.1). Catalysed by pyruvate dehydrogenase (quinone): Psefu_3141.
* Acetyl-CoA => Malonyl-CoA. ATP + Acetyl-CoA + HCO3- <=> ADP + Orthophosphate + Malonyl-CoA (R00742, EC 6.4.1.2). Catalysed by acetyl-CoA carboxylase, biotin carboxylase subunit: Psefu_4013; acetyl-CoA carboxylase carboxyl transferase subunit alpha: Psefu_3416; acetyl-CoA carboxylase carboxyl transferase subunit beta: Psefu_3067; acetyl-CoA carboxylase biotin carboxyl carrier protein: Psefu_4012; acetyl-CoA/propionyl-CoA/long-chain acyl-CoA carboxylase, biotin carboxylase, biotin carboxyl carrier protein: Psefu_0580.
* Acetyl-CoA => alpha-Isopropylmalate. alpha-Isopropylmalate + CoA <=> Acetyl-CoA + 3-Methyl-2-oxobutanoic acid + H2O (R01213, EC 2.3.3.13). Catalysed by 2-isopropylmalate synthase: Psefu_1086, Psefu_1409.
* Pyruvate <=> (R)-Lactate. (R)-Lactate + Quinone <=> Pyruvate + Hydroquinone (R11591, EC 1.1.5.12). Catalysed by D-lactate dehydrogenase (quinone): Psefu_3612.
* (R)-Lactate <=> Pyruvate. (R)-Lactate + NAD+ <=> Pyruvate + NADH + H+ (R00704, EC 1.1.1.28). Catalysed by D-lactate dehydrogenase (quinone): Psefu_3612.
* Oxaloacetate <=> Phosphoenolpyruvate. ATP + Oxaloacetate <=> ADP + Phosphoenolpyruvate + CO2 (R00341, EC 4.1.1.49). Catalysed by phosphoenolpyruvate carboxykinase (ATP): Psefu_4025.
* Phosphoenolpyruvate => Pyruvate. Nucleoside triphosphate + Pyruvate <=> NDP + Phosphoenolpyruvate (R02320, EC 2.7.1.40). Catalysed by pyruvate kinase: Psefu_1318.
* (S)-Malate <=> Fumarate. (S)-Malate <=> Fumarate + H2O (R01082, EC 4.2.1.2). Catalysed by fumarate hydratase, class I: Psefu_1315; fumarate hydratase, class II: Psefu_2777, Psefu_3683.
* (S)-Malate <=> Oxaloacetate. (S)-Malate + FAD <=> Oxaloacetate + FADH2 (R01257, EC 1.1.5.4). Catalysed by malate dehydrogenase (quinone): Psefu_3397, Psefu_2100.
* (S)-Lactate => Pyruvate. (S)-Lactate + 2 Ferricytochrome c <=> Pyruvate + 2 Ferrocytochrome c + 2 H+ (R00196, EC 1.1.2.3). Catalysed by L-lactate dehydrogenase (cytochrome): Psefu_3611.
* Ethanol <=> Acetaldehyde. Ethanol + NADP+ <=> Acetaldehyde + NADPH + H+ (R00746, EC 1.1.1.2). Catalysed by alcohol dehydrogenase (NADP+): Psefu_1402.
* Acetaldehyde <=> Acetate. Acetaldehyde + NAD+ + H2O <=> Acetate + NADH + H+ (R00710, EC 1.2.1.3). Catalysed by aldehyde dehydrogenase (NAD+): Psefu_2044, Psefu_2050.
* Acetaldehyde <=> Acetate. Acetaldehyde + NADP+ + H2O <=> Acetate + NADPH + H+ (R00711, EC 1.2.1.-). Catalysed by aldehyde dehydrogenase: Psefu_2102, Psefu_1079.
* Ethanol <=> Acetaldehyde. Ethanol + NAD+ <=> Acetaldehyde + NADH + H+ (R00754, EC 1.1.1.1). Catalysed by S-(hydroxymethyl)glutathione dehydrogenase / alcohol dehydrogenase: Psefu_3407; alcohol dehydrogenase, propanol-preferring: Psefu_4382.
* (R)-S-Lactoylglutathione => (R)-Lactate. (R)-S-Lactoylglutathione + H2O <=> Glutathione + (R)-Lactate (R01736, EC 3.1.2.6). Catalysed by hydroxyacylglutathione hydrolase: Psefu_2258, Psefu_3381.
* (R)-Lactaldehyde <=> Methylglyoxal. (R)-Lactaldehyde + NAD+ <=> Methylglyoxal + NADH + H+ (R02527, EC 1.1.1.79). Catalysed by glyoxylate/hydroxypyruvate reductase: Psefu_1097.
* (R)-S-Lactoylglutathione <=> Methylglyoxal. (R)-S-Lactoylglutathione <=> Glutathione + Methylglyoxal (R02530, EC 4.4.1.5). Catalysed by lactoylglutathione lyase: Psefu_0149.

## Compounds on the reference map, across all species
Pyruvate; Acetyl-CoA; Acetate; Oxaloacetate; Succinate; Formate; Thiamin diphosphate; Phosphoenolpyruvate; Malonyl-CoA; Acetaldehyde; Fumarate; (S)-Malate; (S)-Lactate; Acetyl phosphate; (R)-Lactate; Acetoacetyl-CoA; (S)-Lactaldehyde; Ethanol; Methylglyoxal; (R)-Lactaldehyde; (R)-2-Hydroxybutane-1,2,4-tricarboxylate; (R)-2-Ethylmalate; alpha-Isopropylmalate; Acetylenedicarboxylate; (R)-S-Lactoylglutathione; 2-Hydroxyethylenedicarboxylate; 2-(alpha-Hydroxyethyl)thiamine diphosphate; Acetyl adenylate; 2-Propylmalate; Enzyme N6-(lipoyl)lysine; Enzyme N6-(dihydrolipoyl)lysine; [Dihydrolipoyllysine-residue acetyltransferase] S-acetyldihydrolipoyllysine

## Modules complete in this genome
* Phosphate acetyltransferase-acetate kinase pathway, acetyl-CoA => acetate (M00579)
* Pyruvate oxidation, pyruvate => acetyl-CoA (M00307)

## Related pathways
* Glycolysis / Gluconeogenesis; Citrate cycle (TCA cycle); Fatty acid biosynthesis; Alanine, aspartate and glutamate metabolism; Glycine, serine and threonine metabolism; Valine, leucine and isoleucine biosynthesis; Lysine biosynthesis; Glyoxylate and dicarboxylate metabolism; Propanoate metabolism; Butanoate metabolism; Nicotinate and nicotinamide metabolism
